diacylglycerol biosynthesis (PUFA enrichment in oilseed)

Organism: Dianthus caryophyllus
Source: CarnationCyc enzyme list, placed on PMN pathways by enzyme name (computationally predicted pathway/genome database)

Reaction steps:
1. a phosphatidylcholine + a 1,2-diacyl-sn-glycerol => a 1,2-diacyl-sn-glycerol + a phosphatidylcholine (EC 2.7.8; RXN-12386)
   no enzyme is linked to this step in the database
2. a phosphatidylcholine + CMP + H+ => a 1,2-diacyl-sn-glycerol + CDP-choline (EC 2.7.8.2; RXN-5781)
   enzyme: diacylglycerol cholinephosphotransferase, encoded by DCA11098, DCA31550, DCA4076, DCA48399

Genes (4): DCA11098, DCA31550, DCA4076, DCA48399

Identifier: PWY-6804
Pathway class: Fatty Acid and Lipid Biosynthesis
Linked pathways: a phosphatidylcholine -> phospholipid desaturation; a 1,2-diacyl-sn-glycerol -> diacylglycerol and triacylglycerol biosynthesis
Evidence in the reference record: experimental
References: PMID 19833868

Summary (from the reference record of this pathway):
Triacyglycerols (TAG) from vegetable oils are a major source of essential fatty acids in human diet, namely polyunsaturated fatty acids (PUFA) linoleate (18:2) and linolenate (18:3). In oilseeds, TAG is synthesized via the Kennedy pathway, where the precursor diacylglycerol (DAG) is de novo synthesized from glycerol-3-phosphate. In addition to the Kennedy pathway, there are several other paths supplying DAG for TAG biosynthesis during seed development in plants [PMID 19329563]. Since further desaturation of 18:1 to form 18:2 and 18:3 occurs mainly in phosphatidylcholine (PC, see phospholipid desaturation), together, these alternative paths in converting PC to DAG can provide enrichment of the PUFA content in TAG. 1) reverse reaction of CDP-choline:1,2-diacylglycerol cholinephosphotransferase (CPT, 2.7.8.2) Radio tracer studies using microsomes isolated from developing safflower cotyledons indicated that CPT catalyzes a reversible exchange of diacylglycerol moieties between pools of PC and DAG. The maximum activity of CPT coincides with the maximum rate of accumulation of PC and TAG. It is very plausible that the releasing of PUFA-contained DAG from PC, catalyzed by the reverse activity of CPT, may contribute to the enrichment of PUFA in TAG. 2) phosphatidylcholine:diacylglycerol cholinephosphotransferase A novel enzyme was recently isolated from Arabidopsis [PMID 19833868]. The Arabidopsis phosphatidylcholine:diacylglycerol cholinephosphotransferase, encoded by ROD1, catalyzes the transfer of phosphocholine head group from PC to DAG. The interconversion of PC and DAG catalyzed by ROD1 provides a major route through which 18:1 (in DAG) enters PC for further desaturation, and in turn the PUFAs 18:2 and 18:3 (in PC) re-enter to the DAG pool for TAG biosynthesis. Arabidopsis ROD1 mutants had a 40% reduction of 18:2 and 18:3 in the seed TAG. It was postulated that a phospholipase C (3.1.4.3) activity may also generate DAG for TAG synthesis. However no such activity has been reported in developing seeds [PMID 19329563]. Besides the paths depicted here, an acyl editing mechanism also exists that can further enrich PUFA in oilseed TAG [PMID 19329563].
